LPS lipid A biosynthesis in Kocuria tytonicola

Class: Bacterial outer membrane biogenesis. Proteins placed by automatic annotation (unreviewed entries).

Member: glucosamine-1-phosphate N-acetyltransferase (EC 2.3.1.157); UDP-N-acetylglucosamine diphosphorylase (EC 2.7.7.23). Genes: glmU (EAE32_08965, A0A3L9L133)
  alpha-D-glucosamine 1-phosphate + acetyl-CoA = N-acetyl-alpha-D-glucosamine 1-phosphate + CoA + H(+) [RHEA:13725]
  N-acetyl-alpha-D-glucosamine 1-phosphate + UTP + H(+) = UDP-N-acetyl-alpha-D-glucosamine + diphosphate [RHEA:13509]
